A KEGG organism pathway
Organism: Hoyosella subflava (Prokaryotes > Bacteria > Actinomycetota > Hoyosella)
The steps and any description are KEGG's general ones. This genome's genes are matched to them by orthology.

Genes
- AS9A_1059: Single-stranded DNA-binding protein [K03111]
- AS9A_4530: Single-stranded DNA-binding protein [K03111]
- recF (AS9A_0003): DNA replication and repair protein recF [K03629]
- recO (AS9A_1208): DNA repair protein recO [K03584]
- recR (AS9A_0222): Recombination protein R [K06187]
- AS9A_1702: Protein recA [K03553]
- polA (AS9A_1477): DNA polymerase I [K02335; EC 2.7.7.7]
- ruvA (AS9A_1815): Holliday junction ATP-dependent DNA helicase ruvA [K03550]
- ruvB (AS9A_1816): Holliday junction ATP-dependent DNA helicase ruvB [K03551; EC 5.6.2.4]
- ruvC (AS9A_1814): Crossover junction endodeoxyribonuclease ruvC [K01159; EC 3.1.21.10]
- recG (AS9A_3163): ATP-dependent DNA helicase RecG [K03655; EC 5.6.2.4]
- recB (AS9A_2963): Exodeoxyribonuclease V, beta subunit [K03582; EC 3.1.11.5]
- recC (AS9A_2962): Exodeoxyribonuclease V gamma chain [K03583; EC 3.1.11.5]
- AS9A_2965: putative exodeoxyribonuclease V alpha chain [K03581; EC 3.1.11.5]
- dnaE (AS9A_1376): Putative DNA polymerase III alpha subunit [K02337; EC 2.7.7.7]
- dnaN (AS9A_0002): DNA polymerase III beta subunit [K02338; EC 2.7.7.7]
- AS9A_4201: Transcriptional regulator, MerR family [K02338; EC 2.7.7.7]
- AS9A_0217: DNA polymerase III, subunits gamma and tau [K02343; EC 2.7.7.7]
- AS9A_1145: DNA-directed DNA polymerase III delta subunit [K02340; EC 2.7.7.7]
- AS9A_0296: DNA-directed DNA polymerase III subunit delta' [K02341; EC 2.7.7.7]
- dnaQ (AS9A_1285): Putative DNA polymerase III epsilon subunit [K02342; EC 2.7.7.7]
- AS9A_1865: DNA replication factor Y [K04066; EC 5.6.2.4]

Name of this pathway: Homologous recombination - Hoyosella subflava
KEGG pathway asd03440
Class: Genetic Information Processing > Replication and repair

Homologous recombination (HR) is essential for the accurate repair of DNA double-strand breaks (DSBs), potentially lethal lesions. HR takes place in the late S-G2 phase of the cell cycle and involves the generation of a single-stranded region of DNA, followed by strand invasion, formation of a Holliday junction, DNA synthesis using the intact strand as a template, branch migration and resolution. It is investigated that RecA/Rad51 family proteins play a central role. The breast cancer susceptibility protein Brca2 and the RecQ helicase BLM (Bloom syndrome mutated) are tumor suppressors that maintain genome integrity, at least in part, through HR.
